One subsystem of EMBL GEMs Catelliglobosispora koreensis DSM 44566, a genome-scale metabolic model of Catelliglobosispora koreensis DSM 44566: 22 reactions and 20 genes.
The model file names no subsystems; reactions are grouped by the subsystem or pathway that their identifiers have in BiGG, VMH, KEGG or MetaCyc, so a group may be only a fragment of its pathway.

- Acetaldehyde [extracellular space] <-> Acetaldehyde [cytosol]. Acetaldehyde reversible transport, spontaneous (no gene).
- L-Arginine [extracellular space] + H+ [extracellular space] -> L-Arginine [cytosol] + H+ [cytosol]. L arganine reversible transport via proton symport, encoded by WP_020520714.1.
- Benzoate [extracellular space] <-> Benzoate [cytosol]. Benzoate transport (diffusion), spontaneous (no gene).
- CO2 [extracellular space] <-> CO2 [cytosol]. CO2 transporter via diffusion, spontaneous (no gene).
- H+ [extracellular space] + D-Lactate [extracellular space] <-> H+ [cytosol] + D-Lactate [cytosol]. D lactate transport via proton symport, no gene assigned.
- ATP [cytosol] + H2O [cytosol] + Deoxyribose [extracellular space] -> ADP [cytosol] + H+ [cytosol] + Phosphate [cytosol] + Deoxyribose [cytosol]. Deoxyribose transport via ABC system, encoded by WP_020521535.1 and WP_020523648.1 and WP_020523762.1 and WP_020523793.1.
- Ethanolamine [extracellular space] <-> Ethanolamine [cytosol]. Ethanolamine transport via diffusion  extracellular, no gene assigned.
- D-Glucose [extracellular space] + H+ [extracellular space] -> D-Glucose [cytosol] + H+ [cytosol]. D-glucose transport in via proton symport, encoded by WP_020524941.1.
- D-Glyceraldehyde [extracellular space] <-> D-Glyceraldehyde [cytosol]. Glyceraldehyde facilitated diffusion, encoded by WP_020523274.1.
- Glycerol [cytosol] <-> Glycerol [extracellular space]. Glycerol transport via channel, encoded by WP_020523274.1.
- Guanine [extracellular space] + H+ [extracellular space] -> Guanine [cytosol] + H+ [cytosol]. Guanine reversible transport via proton symport, encoded by WP_085952285.1.
- H2O [extracellular space] <-> H2O [cytosol]. H2O transport via diffusion, spontaneous (no gene).
- Hydrogen sulfide [extracellular space] <-> Hydrogen sulfide [cytosol]. H2St, spontaneous (no gene).
- H+ [extracellular space] + Hypoxanthine [extracellular space] -> H+ [cytosol] + Hypoxanthine [cytosol]. Hypoxanthine reversible transport via proton symport, encoded by WP_085952285.1.
- H+ [extracellular space] + Potassium [extracellular space] -> H+ [cytosol] + Potassium [cytosol]. Potassium reversible transport  via proton symport, encoded by WP_020519917.1 or WP_020523866.1 or (WP_020519918.1 and WP_020524716.1).
- Sodium [cytosol] + H+ [extracellular space] -> H+ [cytosol] + Sodium [extracellular space]. Sodium proton antiporter  HNA is 11, encoded by WP_020520855.1 or WP_020521925.1 or WP_020522333.1 or WP_020524711.1 or WP_083929372.1.
- Ammonium [extracellular space] <-> Ammonium [cytosol]. Ammonia reversible transport, encoded by WP_026208786.1 (can also be spontaneous).
- O2 [extracellular space] <-> O2 [cytosol]. O2 transport  diffusion, spontaneous (no gene).
- H+ [extracellular space] + (R)-Pantothenate [extracellular space] <-> H+ [cytosol] + (R)-Pantothenate [cytosol]. Pantothenate reversible transport via proton symport, encoded by WP_020522526.1.
- 2 Sodium [extracellular space] + Sulfate [extracellular space] -> 2 Sodium [cytosol] + Sulfate [cytosol]. SO4t4 2, encoded by WP_020523548.1.
- Urea [extracellular space] <-> Urea [cytosol]. Urea transport via facilitate diffusion, encoded by WP_020523274.1.
- H+ [extracellular space] + Xanthosine [extracellular space] <-> H+ [cytosol] + Xanthosine [cytosol]. Xanthosine transport in via proton symport, no gene assigned.

Genes: WP_020520714.1, WP_020521535.1, WP_020523648.1, WP_020523762.1, WP_020523793.1, WP_020524941.1, WP_020523274.1, WP_085952285.1, WP_020519917.1, WP_020523866.1, WP_020519918.1, WP_020524716.1, WP_020520855.1, WP_020521925.1, WP_020522333.1, WP_020524711.1, WP_083929372.1, WP_026208786.1, WP_020522526.1, WP_020523548.1

Subsystem: Transport, extracellular